Organism: Ectothiorhodospira mobilis. Proteins placed by automatic annotation (unreviewed entries).

Member: enoyl-[acyl-carrier-protein] reductase (NADH) (EC 1.3.1.9). Genes: SAMN05421721_102239 (A0A1I4PTY4), SAMN05421721_10375 (A0A1I4Q2I0)
  a 2,3-saturated acyl-[ACP] + NAD(+) = a (2E)-enoyl-[ACP] + NADH + H(+) [RHEA:10240]
Member: beta-ketoacyl-[acyl-carrier-protein] synthase III (EC 2.3.1.180). Genes: fabH (SAMN05421721_102118, A0A1I4PQF0)
  malonyl-[ACP] + acetyl-CoA + H(+) = 3-oxobutanoyl-[ACP] + CO2 + CoA [RHEA:12080]
Member: 3-hydroxyacyl-[acyl-carrier-protein] dehydratase (EC 4.2.1.59); trans-2-decenoyl-[acyl-carrier-protein] isomerase (EC 5.3.3.14). Genes: fabA (SAMN05421721_10314, A0A1I4PZB7)
  a (3R)-hydroxyacyl-[ACP] = a (2E)-enoyl-[ACP] + H2O [RHEA:13097]
  (3R)-hydroxydecanoyl-[ACP] = (2E)-decenoyl-[ACP] + H2O [RHEA:41860]
  (2E)-decenoyl-[ACP] = (3Z)-decenoyl-[ACP] [RHEA:23568]
Member: 3-oxoacyl-[acyl-carrier-protein] reductase (EC 1.1.1.100). Genes: SAMN05421721_102258 (A0A1I4PVJ2)
  a (3R)-hydroxyacyl-[ACP] + NADP(+) = a 3-oxoacyl-[ACP] + NADPH + H(+) [RHEA:17397]
Member: beta-ketoacyl-[acyl-carrier-protein] synthase I (EC 2.3.1.41); beta-ketoacyl-[acyl-carrier-protein] synthase II (EC 2.3.1.179). Genes: SAMN05421721_102256 (A0A1I4PV15)
  a fatty acyl-[ACP] + malonyl-[ACP] + H(+) = a 3-oxoacyl-[ACP] + holo-[ACP] + CO2 [RHEA:22836]
  (9Z)-hexadecenoyl-[ACP] + malonyl-[ACP] + H(+) = 3-oxo-(11Z)-octadecenoyl-[ACP] + holo-[ACP] + CO2 [RHEA:55040]
Other members. Genes: SAMN05421721_101126 (A0A1I4PAZ0), acpP (SAMN05421721_102257, A0A1I4PVE9)

Pathway: fatty acid biosynthesis (lipid metabolism) in Ectothiorhodospira mobilis.
